Organism: Pontivivens ytuae. Proteins placed by automatic annotation (unreviewed entries).

Sub-pathway: isopentenyl diphosphate from 1-deoxy-D-xylulose 5-phosphate
Step 1 of 6: 1-deoxy-D-xylulose-5-phosphate reductoisomerase (EC 1.1.1.267). Genes: dxr (I0K15_19830, A0A7S9QEF6)
  2-C-methyl-D-erythritol 4-phosphate + NADP(+) = 1-deoxy-D-xylulose 5-phosphate + NADPH + H(+) [RHEA:13717]
Step 3 of 6: 4-(cytidine 5'-diphospho)-2-C-methyl-D-erythritol kinase (EC 2.7.1.148). Genes: ispE (I0K15_13565, A0A7S9LW13)
  4-CDP-2-C-methyl-D-erythritol + ATP = 4-CDP-2-C-methyl-D-erythritol 2-phosphate + ADP + H(+) [RHEA:18437]
Step 4 of 6: 2-C-methyl-D-erythritol 2,4-cyclodiphosphate synthase (EC 4.6.1.12); 2-C-methyl-D-erythritol 4-phosphate cytidylyltransferase (EC 2.7.7.60). Genes: ispDF (I0K15_19305, A0A7S9LRH2)
  4-CDP-2-C-methyl-D-erythritol 2-phosphate = 2-C-methyl-D-erythritol 2,4-cyclic diphosphate + CMP [RHEA:23864]
  2-C-methyl-D-erythritol 4-phosphate + CTP + H(+) = 4-CDP-2-C-methyl-D-erythritol + diphosphate [RHEA:13429]
Step 5 of 6: (E)-4-hydroxy-3-methylbut-2-enyl-diphosphate synthase (flavodoxin) (EC 1.17.7.3). Genes: ispG (I0K15_19420, A0A7S9QCK6)
  (2E)-4-hydroxy-3-methylbut-2-enyl diphosphate + oxidized [flavodoxin] + H2O + 2 H(+) = 2-C-methyl-D-erythritol 2,4-cyclic diphosphate + reduced [flavodoxin] [RHEA:43604]
Step 6 of 6: 4-hydroxy-3-methylbut-2-enyl diphosphate reductase (EC 1.17.7.4). Genes: ispH (I0K15_01270, A0A7S9QDJ3)
  isopentenyl diphosphate + 2 oxidized [2Fe-2S]-[ferredoxin] + H2O = (2E)-4-hydroxy-3-methylbut-2-enyl diphosphate + 2 reduced [2Fe-2S]-[ferredoxin] + 2 H(+) [RHEA:24488]
  dimethylallyl diphosphate + 2 oxidized [2Fe-2S]-[ferredoxin] + H2O = (2E)-4-hydroxy-3-methylbut-2-enyl diphosphate + 2 reduced [2Fe-2S]-[ferredoxin] + 2 H(+) [RHEA:24825]

Pathway: isopentenyl diphosphate biosynthesis via DXP pathway (isoprenoid biosynthesis) in Pontivivens ytuae.
